Serotonin biosynthesis in Aedes aegypti

Class: Aromatic compound metabolism. Proteins placed by automatic annotation (unreviewed entries).

Sub-pathway: serotonin from L-tryptophan
Step 1 of 2: tryptophan 5-monooxygenase (EC 1.14.16.4). Genes: 23687540 (A0A6I8TR30)
  (6R)-L-erythro-5,6,7,8-tetrahydrobiopterin + L-tryptophan + O2 = 5-hydroxy-L-tryptophan + (4aS,6R)-4a-hydroxy-L-erythro-5,6,7,8-tetrahydrobiopterin [RHEA:16709]
